Organism: Chitinibacter bivalviorum. Proteins placed by automatic annotation (unreviewed entries).

Sub-pathway: UDP-alpha-D-glucuronate from UDP-alpha-D-glucose
Step 1 of 1: UDP-glucose 6-dehydrogenase (EC 1.1.1.22). Genes: HQ393_08045 (A0A7H9BLC0)
  UDP-alpha-D-glucose + 2 NAD(+) + H2O = UDP-alpha-D-glucuronate + 2 NADH + 3 H(+) [RHEA:23596]

Pathway: UDP-alpha-D-glucuronate biosynthesis (nucleotide-sugar biosynthesis) in Chitinibacter bivalviorum.
